# Amino acid metabolism > degradation > threonine

Organism: Vanilla planifolia
Source: MapMan bin assignment (PLAZA 5.0)

Amino acid metabolism > degradation > threonine > threonine aldolase (1):
- HPP92_012652

Amino acid metabolism > degradation > threonine > threonine dehydratase (1):
HPP92_017794

Identifier: 4.2.5
Parent bin: Amino acid metabolism > degradation
Child terms with annotated genes: Amino acid metabolism > degradation > threonine > threonine aldolase (1); Amino acid metabolism > degradation > threonine > threonine dehydratase (1)
